Cyanoamino acid metabolism - Pontibacter korlensis
KEGG pathway pko00460
Organism: Pontibacter korlensis (Prokaryotes > Bacteria > Bacteroidota > Pontibacter)
Projected from a reference pathway through KEGG orthologs, so not all of it need apply to this organism.
Class: Metabolism > Metabolism of other amino acids

Reactions
* L-Asparagine => L-Aspartate. L-Asparagine + H2O <=> L-Aspartate + Ammonia (R00485, EC 3.5.1.1). Catalysed by L-asparaginase: PKOR_14805; L-asparaginase / beta-aspartyl-peptidase: PKOR_09520, PKOR_18390, PKOR_20110.
* 3-Cyano-L-alanine => gamma-Glutamyl-beta-cyanoalanine. 3-Cyano-L-alanine + L-Glutamate <=> gamma-Glutamyl-beta-cyanoalanine + H2O (R03970, EC 2.3.2.2). Catalysed by gamma-glutamyltranspeptidase / glutathione hydrolase: PKOR_02110, PKOR_14035, PKOR_20030.
* 3-Aminopropiononitrile => gamma-Glutamyl-beta-aminopropiononitrile. 3-Aminopropiononitrile + L-Glutamate <=> gamma-Glutamyl-beta-aminopropiononitrile + H2O (R03971, EC 2.3.2.2). Catalysed by gamma-glutamyltranspeptidase / glutathione hydrolase: PKOR_02110, PKOR_14035, PKOR_20030.
* Dhurrin => (S)-4-Hydroxymandelonitrile. Dhurrin + H2O <=> (S)-4-Hydroxymandelonitrile + beta-D-Glucose (R10035, EC 3.2.1.21). Catalysed by beta-glucosidase: PKOR_12825; beta-glucosidase: PKOR_01350.
* Glycine <=> L-Serine. 5,10-Methylenetetrahydrofolate + Glycine + H2O <=> Tetrahydrofolate + L-Serine (R00945, EC 2.1.2.1). Catalysed by glycine hydroxymethyltransferase: glyA (PKOR_06115).
* Prunasin => Mandelonitrile. Prunasin + H2O <=> Mandelonitrile + D-Glucose (R02558, EC 3.2.1.21). Catalysed by beta-glucosidase: PKOR_12825; beta-glucosidase: PKOR_01350.
* Amygdalin => Prunasin. Prunasin + D-Glucose <=> Amygdalin + H2O (R02985, EC 3.2.1.21). Catalysed by beta-glucosidase: PKOR_12825; beta-glucosidase: PKOR_01350.
* Lotaustralin => (2R)-2-Hydroxy-2-methylbutanenitrile. Lotaustralin + H2O <=> (2R)-2-Hydroxy-2-methylbutanenitrile + beta-D-Glucose (R10039, EC 3.2.1.21). Catalysed by beta-glucosidase: PKOR_12825; beta-glucosidase: PKOR_01350.
* Linamarin => Acetone cyanohydrin. Linamarin + H2O <=> Acetone cyanohydrin + beta-D-Glucose (R10040, EC 3.2.1.21). Catalysed by beta-glucosidase: PKOR_12825; beta-glucosidase: PKOR_01350.
